Cagra.3842s0001 targets
Capsella grandiflora, PlantRegMap

Method: promoter motif matches that lie in conserved elements or pass the FunTFBS conservation filter

Targets with a functional binding site (FunTFBS) (288):
Cagra.1078s0020 Cagra.5476s0005 Cagra.3373s0050 Cagra.1225s0049 Cagra.3807s0060 Cagra.23907s0012 Cagra.0824s0044 Cagra.1671s0312 Cagra.1508s0056 Cagra.3126s0020 Cagra.1961s0089 Cagra.0288s0009 Cagra.13157s0003 Cagra.3745s0011 Cagra.23907s0011 Cagra.1961s0054 Cagra.7526s0029 Cagra.4440s0005 Cagra.1194s0033 Cagra.2350s0038 Cagra.1642s0087 Cagra.0268s0020 Cagra.0248s0025 Cagra.2381s0003 Cagra.2515s0056
Cagra.11220s0004 Cagra.1393s0001 Cagra.0686s0033 Cagra.2350s0019 Cagra.6942s0022 Cagra.0712s0005 Cagra.0239s0052 Cagra.2098s0076 Cagra.0050s0027 Cagra.4326s0007 Cagra.0380s0056 Cagra.0846s0008 Cagra.0878s0016 Cagra.4909s0032 Cagra.7623s0002 Cagra.0650s0002 Cagra.0084s0030 Cagra.6034s0004 Cagra.9490s0014 Cagra.2026s0020 Cagra.0402s0038 Cagra.2381s0004 Cagra.4329s0005 Cagra.3517s0042 Cagra.0255s0017
Cagra.9568s0004 Cagra.0380s0010 Cagra.0430s0013 Cagra.0917s0042 Cagra.1517s0041 Cagra.2524s0003 Cagra.0712s0013 Cagra.1671s0051 Cagra.1225s0096 Cagra.0534s0030 Cagra.2248s0017 Cagra.4694s0013 Cagra.3418s0007 Cagra.3823s0019 Cagra.13424s0003 Cagra.4326s0006 Cagra.1629s0080 Cagra.0083s0014 Cagra.11216s0003 Cagra.1961s0013 Cagra.0133s0049 Cagra.0542s0035 Cagra.0259s0015 Cagra.1714s0008 Cagra.1850s0039
Cagra.0202s0037 Cagra.2471s0039 Cagra.0239s0022 Cagra.1013s0049 Cagra.4894s0004 Cagra.13424s0011 Cagra.1013s0028 Cagra.2383s0010 Cagra.0086s0060 Cagra.2369s0003 Cagra.1777s0026 Cagra.0691s0006 Cagra.0448s0039 Cagra.6788s0009 Cagra.3418s0005 Cagra.4091s0026 Cagra.3823s0020 Cagra.2552s0015 Cagra.1725s0065 Cagra.2383s0009 Cagra.2991s0009 Cagra.2515s0074 Cagra.1655s0024 Cagra.1361s0036 Cagra.0133s0050
Cagra.0316s0072 Cagra.1225s0111 Cagra.1561s0046 Cagra.1725s0081 Cagra.1953s0001 Cagra.0812s0030 Cagra.2524s0004 Cagra.1305s0022 Cagra.0998s0011 Cagra.1504s0068 Cagra.1655s0025 Cagra.1561s0053 Cagra.1637s0002 Cagra.10637s0004 Cagra.0005s0004 Cagra.0846s0009 Cagra.6845s0021 Cagra.2776s0006 Cagra.3501s0099 Cagra.0664s0001 Cagra.1225s0079 Cagra.7526s0026 Cagra.0160s0006 Cagra.0926s0024 Cagra.0228s0048
Cagra.6160s0015 Cagra.4093s0019 Cagra.0612s0017 Cagra.1681s0005 Cagra.2495s0019 Cagra.0534s0016 Cagra.9785s0006 Cagra.3474s0007 Cagra.12929s0001 Cagra.8452s0001 Cagra.8551s0006 Cagra.8372s0007 Cagra.0787s0009 Cagra.11220s0005 Cagra.6777s0011 Cagra.3501s0110 Cagra.0686s0034 Cagra.0888s0030 Cagra.8004s0002 Cagra.3527s0050 Cagra.1626s0057 Cagra.1671s0034 Cagra.4243s0014 Cagra.10304s0010 Cagra.2692s0031
Cagra.3501s0088 Cagra.7888s0009 Cagra.2350s0037 Cagra.10221s0015 Cagra.0534s0031 Cagra.2495s0015 Cagra.1393s0003 Cagra.0562s0052 Cagra.0003s0031 Cagra.0751s0007 Cagra.9217s0016 Cagra.2460s0048 Cagra.0684s0012 Cagra.0812s0002 Cagra.0086s0045 Cagra.1226s0060 Cagra.1562s0035 Cagra.1671s0105 Cagra.0534s0010 Cagra.3356s0087 Cagra.0083s0013 Cagra.3745s0010 Cagra.2692s0024 Cagra.1549s0005 Cagra.1365s0117
Cagra.1226s0092 Cagra.0380s0055 Cagra.0503s0004 Cagra.4247s0018 Cagra.1305s0024 Cagra.1100s0005 Cagra.11598s0009 Cagra.0578s0062 Cagra.5961s0001 Cagra.1372s0013 Cagra.0926s0071 Cagra.0202s0041 Cagra.1157s0029 Cagra.0248s0056 Cagra.1361s0035 Cagra.5414s0044 Cagra.6133s0021 Cagra.14026s0003 Cagra.7234s0004 Cagra.4326s0005 Cagra.1157s0032 Cagra.20943s0007 Cagra.2007s0013 Cagra.7526s0025 Cagra.2331s0002
Cagra.1725s0009 Cagra.3262s0002 Cagra.2117s0051 Cagra.2175s0021 Cagra.3166s0049 Cagra.1365s0051 Cagra.0568s0002 Cagra.0888s0031 Cagra.1398s0030 Cagra.10175s0001 Cagra.7865s0023 Cagra.2776s0013 Cagra.8563s0001 Cagra.0824s0036 Cagra.0684s0035 Cagra.3793s0007 Cagra.0876s0023 Cagra.0448s0009 Cagra.8632s0012 Cagra.1981s0004 Cagra.0897s0004 Cagra.0684s0032 Cagra.8452s0002 Cagra.4923s0003 Cagra.0342s0003
Cagra.1150s0027 Cagra.0090s0023 Cagra.1268s0020 Cagra.6054s0003 Cagra.0917s0019 Cagra.0430s0018 Cagra.15036s0052 Cagra.1618s0005 Cagra.1365s0052 Cagra.0133s0057 Cagra.1718s0015 Cagra.1383s0054 Cagra.0751s0033 Cagra.0834s0044 Cagra.0448s0024 Cagra.0757s0003 Cagra.0084s0089 Cagra.1036s0018 Cagra.6942s0023 Cagra.0157s0011 Cagra.5641s0031 Cagra.3285s0006 Cagra.1822s0005 Cagra.1968s0115 Cagra.0578s0085
Cagra.13365s0007 Cagra.15036s0058 Cagra.1508s0158 Cagra.0686s0072 Cagra.2515s0057 Cagra.1393s0002 Cagra.2117s0050 Cagra.2925s0001 Cagra.5476s0004 Cagra.0686s0071 Cagra.1264s0013 Cagra.1696s0038 Cagra.0380s0083 Cagra.0612s0005 Cagra.4243s0019 Cagra.6321s0007 Cagra.0605s0047 Cagra.1961s0058 Cagra.2007s0045 Cagra.1504s0069 Cagra.0824s0045 Cagra.4031s0027 Cagra.1561s0054 Cagra.3262s0010 Cagra.0334s0009
Cagra.4170s0002 Cagra.1681s0013 Cagra.7286s0006 Cagra.3418s0006 Cagra.4894s0020 Cagra.0946s0024 Cagra.0769s0017 Cagra.2129s0007 Cagra.0897s0005 Cagra.3501s0087 Cagra.0277s0019 Cagra.0666s0019 Cagra.10304s0011

Targets with a motif in a conserved element (894):
Cagra.0578s0002, Cagra.0495s0028, Cagra.16217s0001, Cagra.9801s0010, Cagra.15822s0010, Cagra.10188s0001, Cagra.2471s0038, Cagra.1681s0003, Cagra.2515s0053, Cagra.0959s0008, Cagra.2471s0054, Cagra.0096s0041, Cagra.5414s0036, Cagra.5323s0004, Cagra.0342s0038, Cagra.0925s0064, Cagra.0114s0069, Cagra.1884s0011, Cagra.1561s0018, Cagra.2438s0030, Cagra.3501s0026, Cagra.10221s0024, Cagra.10427s0001, Cagra.15036s0044, Cagra.3598s0011,
Cagra.0083s0005, Cagra.1671s0353, Cagra.16771s0003, Cagra.0248s0033, Cagra.1329s0004, Cagra.2248s0021, Cagra.2515s0048, Cagra.6845s0053, Cagra.1508s0045, Cagra.1535s0005, Cagra.0114s0056, Cagra.6160s0007, Cagra.3517s0004, Cagra.1131s0006, Cagra.4006s0020, Cagra.3706s0022, Cagra.10840s0006, Cagra.0179s0004, Cagra.6845s0076, Cagra.0133s0124, Cagra.0228s0034, Cagra.2519s0035, Cagra.0684s0041, Cagra.1889s0003, Cagra.6845s0045,
Cagra.2179s0026, Cagra.6263s0007, Cagra.2848s0041, Cagra.13578s0004, Cagra.25917s0010, Cagra.3924s0001, Cagra.4396s0072, Cagra.0114s0028, Cagra.0133s0100, Cagra.6943s0013, Cagra.1671s0205, Cagra.0551s0009, Cagra.3125s0009, Cagra.5641s0046, Cagra.1655s0056, Cagra.1671s0307, Cagra.8164s0004, Cagra.2129s0006, Cagra.0897s0090, Cagra.2197s0002, Cagra.11598s0006, Cagra.2097s0002, Cagra.0824s0023, Cagra.0430s0021, Cagra.5118s0033,
Cagra.3598s0005, Cagra.8874s0009, Cagra.1194s0050, Cagra.5323s0005, Cagra.2991s0029, Cagra.8024s0008, Cagra.0268s0021, Cagra.0888s0019, Cagra.0248s0119, Cagra.0434s0063, Cagra.0050s0114, Cagra.1365s0012, Cagra.1361s0067, Cagra.0926s0076, Cagra.0799s0005, Cagra.0568s0066, Cagra.0812s0025, Cagra.5557s0007, Cagra.6624s0028, Cagra.2438s0031, Cagra.13726s0002, Cagra.2346s0024, Cagra.1194s0037, Cagra.0562s0055, Cagra.3501s0136,
Cagra.13578s0001, Cagra.1504s0070, Cagra.4395s0213, Cagra.0248s0024, Cagra.1365s0002, Cagra.0569s0015, Cagra.0050s0088, Cagra.2641s0013, Cagra.6845s0077, Cagra.16111s0010, Cagra.0133s0058, Cagra.0134s0016, Cagra.2961s0038, Cagra.0380s0027, Cagra.4031s0015, Cagra.9128s0003, Cagra.1062s0031, Cagra.0218s0005, Cagra.4237s0017, Cagra.0860s0024, Cagra.1317s0022, Cagra.4082s0031, Cagra.2418s0018, Cagra.0691s0003, Cagra.0495s0065,
Cagra.4395s0063, Cagra.1255s0005, Cagra.0568s0112, Cagra.1725s0015, Cagra.9536s0002, Cagra.10445s0012, Cagra.1757s0018, Cagra.12804s0004, Cagra.0596s0060, Cagra.0946s0032, Cagra.3519s0033, Cagra.0605s0043, Cagra.1085s0046, Cagra.2776s0005, Cagra.0534s0027, Cagra.0007s0036, Cagra.0686s0028, Cagra.0434s0053, Cagra.2519s0041, Cagra.1013s0046, Cagra.1305s0012, Cagra.0605s0109, Cagra.1085s0057, Cagra.0645s0015, Cagra.1961s0077,
Cagra.13611s0003, Cagra.0605s0044, Cagra.0316s0011, Cagra.1671s0202, Cagra.5996s0002, Cagra.1013s0023, Cagra.3527s0004, Cagra.0926s0075, Cagra.0568s0151, Cagra.1626s0049, Cagra.5013s0006, Cagra.1399s0010, Cagra.6254s0003, Cagra.0268s0024, Cagra.2848s0088, Cagra.0534s0052, Cagra.1671s0252, Cagra.0860s0003, Cagra.0751s0023, Cagra.0179s0041, Cagra.0698s0010, Cagra.4138s0040, Cagra.22847s0002, Cagra.0402s0028, Cagra.1004s0009,
Cagra.0534s0047, Cagra.11598s0007, Cagra.0926s0063, Cagra.0645s0025, Cagra.0542s0010, Cagra.1757s0009, Cagra.0026s0063, Cagra.1043s0012, Cagra.1074s0002, Cagra.0917s0069, Cagra.10445s0014, Cagra.6152s0005, Cagra.13389s0005, Cagra.0993s0077, Cagra.0068s0010, Cagra.2418s0030, Cagra.1961s0002, Cagra.1508s0169, Cagra.3501s0010, Cagra.1671s0297, Cagra.1361s0009, Cagra.15822s0013, Cagra.0268s0022, Cagra.16943s0002, Cagra.0891s0041,
Cagra.2692s0026, Cagra.0926s0013, Cagra.15822s0009, Cagra.0686s0024, Cagra.11017s0002, Cagra.3356s0001, Cagra.5494s0007, Cagra.2098s0028, Cagra.2179s0039, Cagra.1968s0154, Cagra.12686s0005, Cagra.1301s0004, Cagra.3501s0067, Cagra.2961s0022, Cagra.0897s0062, Cagra.2418s0019, Cagra.3706s0024, Cagra.1456s0004, Cagra.8632s0019, Cagra.3501s0032, Cagra.1850s0015, Cagra.0664s0077, Cagra.0605s0060, Cagra.0193s0004, Cagra.2145s0001,
Cagra.2350s0086, Cagra.0487s0015, Cagra.0635s0006, Cagra.4003s0047, Cagra.0926s0009, Cagra.4006s0023, Cagra.0248s0101, Cagra.3501s0071, Cagra.0926s0050, Cagra.1013s0006, Cagra.9217s0005, Cagra.1642s0041, Cagra.4894s0008, Cagra.2238s0052, Cagra.0483s0065, Cagra.0342s0015, Cagra.26283s0003, Cagra.2350s0031, Cagra.10840s0018, Cagra.3501s0138, Cagra.0799s0094, Cagra.5070s0022, Cagra.1632s0019, Cagra.2213s0001, Cagra.2235s0035,
Cagra.0248s0118, Cagra.1085s0021, Cagra.0255s0035, Cagra.0228s0011, Cagra.2515s0052, Cagra.1508s0174, Cagra.0993s0015, Cagra.6254s0012, Cagra.0909s0030, Cagra.1508s0124, Cagra.1966s0001, Cagra.4395s0044, Cagra.6414s0002, Cagra.1968s0116, Cagra.1226s0045, Cagra.13574s0001, Cagra.1695s0001, Cagra.1508s0175, Cagra.2471s0020, Cagra.0096s0090, Cagra.1504s0047, Cagra.2515s0062, Cagra.0666s0013, Cagra.3519s0028, Cagra.0301s0063,
Cagra.6677s0007, Cagra.3501s0157, Cagra.0205s0001, Cagra.1655s0006, Cagra.0906s0013, Cagra.0876s0007, Cagra.0891s0015, Cagra.2346s0010, Cagra.1681s0010, Cagra.1562s0034, Cagra.1062s0023, Cagra.9566s0006, Cagra.3706s0023, Cagra.0891s0019, Cagra.0050s0010, Cagra.0605s0066, Cagra.6133s0030, Cagra.2179s0040, Cagra.1752s0002, Cagra.0993s0083, Cagra.2281s0034, Cagra.5588s0012, Cagra.2519s0055, Cagra.12450s0003, Cagra.4006s0037,
Cagra.0402s0010, Cagra.0053s0003, Cagra.7286s0010, Cagra.0712s0018, Cagra.2238s0098, Cagra.1036s0011, Cagra.1033s0004, Cagra.0664s0019, Cagra.5118s0034, Cagra.1961s0017, Cagra.1968s0057, Cagra.26283s0001, Cagra.2179s0036, Cagra.14002s0001, Cagra.1561s0004, Cagra.0389s0001, Cagra.2625s0005, Cagra.1850s0006, Cagra.0917s0017, Cagra.9490s0007, Cagra.3675s0011, Cagra.0834s0011, Cagra.1671s0237, Cagra.0434s0034, Cagra.3132s0015,
Cagra.0824s0027, Cagra.6942s0028, Cagra.6420s0002, Cagra.0147s0010, Cagra.1884s0012, Cagra.2240s0021, Cagra.1036s0070, Cagra.1822s0018, Cagra.2315s0004, Cagra.1681s0002, Cagra.9501s0009, Cagra.1632s0035, Cagra.10291s0002, Cagra.0594s0014, Cagra.0205s0002, Cagra.4318s0002, Cagra.1968s0142, Cagra.1013s0042, Cagra.0210s0006, Cagra.9017s0005, Cagra.0925s0025, Cagra.0664s0018, Cagra.1136s0012, Cagra.2622s0024, Cagra.1085s0024,
Cagra.0846s0012, Cagra.2418s0032, Cagra.0569s0014, Cagra.0664s0048, Cagra.5118s0023, Cagra.0993s0107, Cagra.1390s0002, Cagra.1508s0079, Cagra.1742s0016, Cagra.6254s0013, Cagra.0664s0026, Cagra.1225s0110, Cagra.2350s0020, Cagra.0352s0037, Cagra.1968s0092, Cagra.1062s0047, Cagra.1968s0156, Cagra.9616s0003, Cagra.5641s0006, Cagra.0605s0059, Cagra.3519s0032, Cagra.23907s0001, Cagra.9785s0004, Cagra.2315s0005, Cagra.7242s0007,
Cagra.1671s0251, Cagra.1629s0063, Cagra.1642s0085, Cagra.1757s0017, Cagra.1036s0023, Cagra.1670s0024, Cagra.1891s0021, Cagra.2315s0006, Cagra.0834s0043, Cagra.2350s0033, Cagra.0698s0022, Cagra.4003s0007, Cagra.2991s0010, Cagra.0114s0031, Cagra.20869s0004, Cagra.1517s0029, Cagra.2261s0012, Cagra.5588s0003, Cagra.1211s0005, Cagra.0666s0042, Cagra.0495s0064, Cagra.2238s0081, Cagra.0946s0025, Cagra.0925s0024, Cagra.0568s0004,
Cagra.3467s0005, Cagra.0003s0006, Cagra.0612s0018, Cagra.0712s0024, Cagra.2179s0038, Cagra.4694s0004, Cagra.2306s0018, Cagra.2117s0065, Cagra.3138s0002, Cagra.3467s0001, Cagra.1671s0049, Cagra.0712s0019, Cagra.1981s0034, Cagra.9616s0001, Cagra.1504s0061, Cagra.25917s0003, Cagra.1390s0001, Cagra.13960s0005, Cagra.0664s0002, Cagra.0568s0124, Cagra.2306s0006, Cagra.1508s0051, Cagra.0056s0003, Cagra.1671s0203, Cagra.0228s0010,
Cagra.2027s0005, Cagra.1398s0006, Cagra.1013s0001, Cagra.3598s0010, Cagra.1451s0010, Cagra.2145s0002, Cagra.0812s0012, Cagra.0596s0055, Cagra.0133s0022, Cagra.2238s0023, Cagra.0844s0021, Cagra.11598s0002, Cagra.6952s0016, Cagra.1725s0076, Cagra.1508s0108, Cagra.6942s0015, Cagra.0568s0116, Cagra.0380s0042, Cagra.5575s0005, Cagra.0664s0084, Cagra.0698s0009, Cagra.0666s0010, Cagra.1671s0333, Cagra.1671s0244, Cagra.0007s0063,
Cagra.3696s0014, Cagra.0342s0008, Cagra.0159s0001, Cagra.1365s0001, Cagra.2306s0026, Cagra.1036s0071, Cagra.0248s0112, Cagra.1365s0113, Cagra.2961s0024, Cagra.0380s0008, Cagra.0844s0029, Cagra.0342s0043, Cagra.0483s0012, Cagra.3706s0004, Cagra.1968s0140, Cagra.1317s0048, Cagra.2471s0043, Cagra.1561s0044, Cagra.13170s0007, Cagra.2374s0065, Cagra.6254s0008, Cagra.0179s0044, Cagra.2117s0027, Cagra.0824s0049, Cagra.1968s0151,
Cagra.0664s0025, Cagra.0712s0021, Cagra.1504s0022, Cagra.8005s0003, Cagra.2117s0024, Cagra.0114s0025, Cagra.6164s0002, Cagra.2968s0003, Cagra.0068s0011, Cagra.0534s0048, Cagra.1995s0008, Cagra.6943s0010, Cagra.2418s0024, Cagra.0026s0058, Cagra.1131s0005, Cagra.1136s0013, Cagra.1671s0166, Cagra.0925s0072, Cagra.0248s0078, Cagra.2007s0042, Cagra.2098s0070, Cagra.2897s0008, Cagra.0701s0016, Cagra.0202s0003, Cagra.2494s0004,
Cagra.3418s0004, Cagra.25917s0014, Cagra.2240s0023, Cagra.1398s0045, Cagra.6034s0002, Cagra.4849s0015, Cagra.0844s0049, Cagra.11546s0004, Cagra.0086s0062, Cagra.0050s0009, Cagra.0402s0009, Cagra.15158s0002, Cagra.4153s0009, Cagra.0228s0027, Cagra.3166s0011, Cagra.0846s0013, Cagra.3527s0031, Cagra.3166s0033, Cagra.3954s0014, Cagra.0255s0024, Cagra.0003s0009, Cagra.1671s0020, Cagra.2516s0012, Cagra.5641s0045, Cagra.2197s0024,
Cagra.1365s0093, Cagra.0926s0008, Cagra.0551s0060, Cagra.0605s0045, Cagra.2848s0020, Cagra.7234s0003, Cagra.0993s0006, Cagra.3691s0001, Cagra.0799s0080, Cagra.0796s0009, Cagra.1561s0003, Cagra.1310s0001, Cagra.7526s0020, Cagra.0062s0041, Cagra.4622s0005, Cagra.0690s0054, Cagra.1945s0003, Cagra.12113s0005, Cagra.1365s0069, Cagra.4006s0028, Cagra.6170s0005, Cagra.3784s0003, Cagra.5222s0005, Cagra.0316s0075, Cagra.4006s0019,
Cagra.0807s0005, Cagra.7028s0002, Cagra.6845s0061, Cagra.6197s0015, Cagra.5525s0001, Cagra.1398s0029, Cagra.1062s0061, Cagra.1671s0082, Cagra.1629s0028, Cagra.6652s0005, Cagra.0568s0077, Cagra.0026s0028, Cagra.1508s0120, Cagra.3126s0017, Cagra.1062s0025, Cagra.0026s0001, Cagra.2129s0013, Cagra.7094s0024, Cagra.6624s0041, Cagra.0228s0016, Cagra.1508s0052, Cagra.0248s0111, Cagra.3467s0040, Cagra.2641s0011, Cagra.0551s0054,
Cagra.8563s0002, Cagra.8874s0012, Cagra.0612s0040, Cagra.2342s0003, Cagra.1681s0041, Cagra.2175s0024, Cagra.8967s0011, Cagra.1036s0072, Cagra.1597s0019, Cagra.4153s0010, Cagra.3598s0017, Cagra.0086s0033, Cagra.4153s0012, Cagra.0701s0025, Cagra.3198s0002, Cagra.1629s0019, Cagra.2236s0017, Cagra.1361s0016, Cagra.0706s0010, Cagra.6133s0034, Cagra.0487s0016, Cagra.0114s0011, Cagra.2238s0097, Cagra.0334s0020, Cagra.0605s0107,
Cagra.0248s0131, Cagra.1508s0173, Cagra.0096s0062, Cagra.4290s0008, Cagra.0096s0089, Cagra.1613s0012, Cagra.8346s0001, Cagra.1036s0037, Cagra.1383s0069, Cagra.1822s0006, Cagra.21650s0004, Cagra.0448s0030, Cagra.0263s0009, Cagra.1517s0028, Cagra.0001s0021, Cagra.1655s0010, Cagra.0096s0024, Cagra.1226s0004, Cagra.3527s0061, Cagra.0906s0015, Cagra.2098s0071, Cagra.0664s0006, Cagra.0917s0062, Cagra.5641s0011, Cagra.2641s0018,
Cagra.1157s0011, Cagra.1658s0007, Cagra.6170s0013, Cagra.1225s0032, Cagra.3706s0003, Cagra.1517s0033, Cagra.2489s0008, Cagra.0568s0125, Cagra.20893s0005, Cagra.0891s0018, Cagra.1399s0002, Cagra.0316s0069, Cagra.0909s0004, Cagra.0050s0116, Cagra.1390s0037, Cagra.0594s0010, Cagra.0629s0014, Cagra.0342s0041, Cagra.0635s0007, Cagra.0891s0042, Cagra.0483s0078, Cagra.4894s0019, Cagra.0026s0054, Cagra.4237s0016, Cagra.0062s0027,
Cagra.7865s0011, Cagra.0495s0061, Cagra.0917s0016, Cagra.0495s0039, Cagra.1211s0017, Cagra.0716s0034, Cagra.6767s0002, Cagra.7286s0011, Cagra.0444s0005, Cagra.1968s0010, Cagra.0167s0012, Cagra.0993s0007, Cagra.0682s0001, Cagra.21102s0002, Cagra.0259s0005, Cagra.2240s0009, Cagra.1659s0004, Cagra.2252s0010, Cagra.16778s0005, Cagra.0084s0054, Cagra.3517s0052, Cagra.0244s0007, Cagra.0418s0001, Cagra.0629s0024, Cagra.0551s0064,
Cagra.1393s0007, Cagra.0664s0083, Cagra.5742s0017, Cagra.2306s0007, Cagra.0686s0079, Cagra.3356s0059, Cagra.0891s0095, Cagra.0925s0016, Cagra.2129s0001, Cagra.0891s0081, Cagra.0133s0109, Cagra.0342s0050, Cagra.4395s0027, Cagra.2418s0017, Cagra.0542s0044, Cagra.2240s0022, Cagra.7393s0005, Cagra.1194s0074, Cagra.0096s0083, Cagra.0914s0001, Cagra.0716s0019, Cagra.1398s0008, Cagra.3641s0008, Cagra.1225s0085, Cagra.0154s0027,
Cagra.0925s0032, Cagra.3418s0002, Cagra.0380s0030, Cagra.0897s0015, Cagra.11546s0006, Cagra.1383s0019, Cagra.1914s0037, Cagra.0906s0023, Cagra.0007s0068, Cagra.1036s0040, Cagra.0255s0010, Cagra.4553s0020, Cagra.0096s0034, Cagra.4610s0006, Cagra.2117s0042, Cagra.1838s0041, Cagra.3285s0016, Cagra.5323s0008, Cagra.0277s0012, Cagra.0799s0004, Cagra.5131s0005, Cagra.0917s0055, Cagra.0288s0004, Cagra.6034s0001, Cagra.1365s0092,
Cagra.1629s0073, Cagra.1681s0042, Cagra.0698s0029, Cagra.4273s0001, Cagra.0612s0088, Cagra.2519s0020, Cagra.1629s0021, Cagra.0716s0071, Cagra.2848s0063, Cagra.1508s0057, Cagra.1961s0027, Cagra.0026s0047, Cagra.1080s0012, Cagra.2238s0055, Cagra.1725s0054, Cagra.3598s0008, Cagra.0248s0130, Cagra.1264s0004, Cagra.1658s0001, Cagra.1671s0083, Cagra.1216s0013, Cagra.12076s0002, Cagra.5120s0013, Cagra.0799s0025, Cagra.0612s0041,
Cagra.1742s0004, Cagra.7393s0015, Cagra.1097s0008, Cagra.2350s0032, Cagra.6942s0044, Cagra.24395s0002, Cagra.20132s0009, Cagra.16630s0004, Cagra.0736s0008, Cagra.0239s0051, Cagra.2641s0008, Cagra.0193s0003, Cagra.1508s0078, Cagra.3793s0015, Cagra.0796s0027, Cagra.0338s0017, Cagra.4031s0036, Cagra.0664s0069, Cagra.2515s0033, Cagra.0712s0001, Cagra.1561s0043, Cagra.18223s0002, Cagra.7055s0010, Cagra.1960s0008, Cagra.2991s0036,
Cagra.0404s0004, Cagra.3356s0002, Cagra.4395s0105, Cagra.2281s0005, Cagra.1681s0051, Cagra.1226s0047, Cagra.2495s0029, Cagra.3517s0013, Cagra.0086s0038, Cagra.4395s0059, Cagra.1398s0007, Cagra.0026s0027, Cagra.1194s0009, Cagra.1671s0265, Cagra.3325s0009, Cagra.0056s0004, Cagra.25917s0009, Cagra.2175s0018, Cagra.0007s0018, Cagra.2961s0034, Cagra.25917s0002, Cagra.0096s0080, Cagra.10510s0011, Cagra.14151s0006, Cagra.0964s0008,
Cagra.4395s0212, Cagra.0447s0013, Cagra.2026s0019, Cagra.4093s0017, Cagra.5013s0009, Cagra.0799s0095, Cagra.0062s0040, Cagra.0316s0041, Cagra.2519s0027, Cagra.10221s0002, Cagra.9568s0001, Cagra.0404s0003, Cagra.0860s0023, Cagra.2453s0017, Cagra.1225s0102, Cagra.2098s0062, Cagra.1043s0017, Cagra.1742s0048, Cagra.0824s0015, Cagra.0487s0021, Cagra.1085s0056, Cagra.21986s0008, Cagra.0568s0005, Cagra.0288s0007, Cagra.3517s0017,
Cagra.2350s0090, Cagra.0926s0052, Cagra.2564s0012, Cagra.2515s0063, Cagra.0342s0005, Cagra.0993s0084, Cagra.0434s0052, Cagra.4195s0005, Cagra.0807s0029, Cagra.0917s0037, Cagra.4395s0165, Cagra.1696s0031, Cagra.5118s0017, Cagra.0952s0001, Cagra.6942s0005, Cagra.4845s0007, Cagra.11546s0014, Cagra.0110s0013, Cagra.2848s0087, Cagra.0050s0115, Cagra.0239s0025, Cagra.0686s0030, Cagra.1336s0009, Cagra.9908s0002, Cagra.9801s0002,
Cagra.10840s0003, Cagra.5742s0007, Cagra.0202s0047, Cagra.5961s0006, Cagra.1777s0008, Cagra.10726s0013, Cagra.4091s0014, Cagra.2519s0018, Cagra.3954s0015, Cagra.1517s0034, Cagra.0666s0012, Cagra.0876s0039, Cagra.0288s0006, Cagra.3373s0038, Cagra.2692s0027, Cagra.8874s0008, Cagra.0897s0082, Cagra.3807s0042, Cagra.1822s0074, Cagra.0897s0016, Cagra.0483s0064, Cagra.1226s0059, Cagra.0914s0009, Cagra.1202s0001, Cagra.0666s0017,
Cagra.0712s0002, Cagra.0084s0041, Cagra.13768s0014, Cagra.2240s0018, Cagra.0434s0037, Cagra.0090s0027, Cagra.0133s0110, Cagra.4714s0005, Cagra.6254s0009, Cagra.1968s0128, Cagra.4553s0022, Cagra.1961s0082, Cagra.2151s0007, Cagra.2692s0028, Cagra.0570s0042, Cagra.0381s0004, Cagra.0605s0068, Cagra.1772s0013, Cagra.0917s0070
